Organism: Atta cephalotes. Proteins placed by automatic annotation (unreviewed entries).

Other members. Genes: 105625497 (A0A158NXF5)

Pathway: menaquinone biosynthesis (quinol/quinone metabolism) in Atta cephalotes.
